XMP biosynthesis via de novo pathway in Rhizobium lentis

Class: Purine metabolism. Proteins placed by automatic annotation (unreviewed entries).

Sub-pathway: XMP from IMP
Step 1 of 1: IMP dehydrogenase (EC 1.1.1.205). Genes: guaB (GGI59_004732, A0A7W8XHN7)
  IMP + NAD(+) + H2O = XMP + NADH + H(+) [RHEA:11708]
